One subsystem of EMBL GEMs Bradyrhizobium erythrophlei GAS138, a genome-scale metabolic model of Bradyrhizobium erythrophlei GAS138: 3 reactions.
The model file names no subsystems; reactions are grouped by the subsystem or pathway that their identifiers have in BiGG, VMH, KEGG or MetaCyc, so a group may be only a fragment of its pathway.

1. Deoxyadenosine kinase, EC 2.7.1.76
   ATP + Deoxyadenosine => ADP + DAMP + H+  (cytosol)

2. Deoxyguanosine kinase, EC 2.7.1.113, 2.7.1.145, 2.7.1.74
   ATP + Deoxyguanosine => ADP + DGMP + H+  (cytosol)

3. Gnnuc, EC 3.2.2.8
   Guanosine + H2O => Guanine + D-Ribose  (cytosol)

Subsystem: Purine metabolism